Valine, leucine and isoleucine biosynthesis in Enterobacter chengduensis
Subsystem of 2494701.30 (emmamglass/ProbioticsAndWomensHealth), a genome-scale metabolic model of Enterobacter chengduensis. It holds 17 reactions and 19 genes.
The model file names no subsystems; reactions are grouped by the subsystem or pathway that their identifiers have in BiGG, VMH, KEGG or MetaCyc, so a group may be only a fragment of its pathway.
Gene identifiers with a prefix, such as echg:FY206_04240, appear to be sequence matches in KEGG and can belong to other species.

reaction | equation | compartment | EC | gene rule | PMID
(S)-2-acetolactate pyruvate-lyase (carboxylating) | 2 Pyruvate + H+ => CO2 + (2S)-2-hydroxy-2-methyl-3-oxobutanoate | cytosol | 2.2.1.6, 4.1.3.18 | echg:FY206_04240 or rub:GBA63_11955 or echg:FY206_06910 or echg:FY206_00155 or echg:FY206_04235 or enc:ECL_05013 or echg:FY206_23745 or ern:BFV67_00150 | -
(R)-2,3-Dihydroxy-3-methylbutanoate:NADP+ oxidoreductase (isomerizing) | NADPH + H+ + (2S)-2-hydroxy-2-methyl-3-oxobutanoate <=> NADP + (2R)-2,3-dihydroxy-3-methylbutanoate | cytosol | 1.1.1.86 | echg:FY206_23715 | -
(R)-2,3-Dihydroxy-3-methylbutanoate hydro-lyase | (2R)-2,3-dihydroxy-3-methylbutanoate => H2O + 3-Methyl-2-oxobutanoate | cytosol | 4.2.1.9 | echg:FY206_23730 | -
Valine--Pyruvate Aminotransferase | L-Valine + Pyruvate <=> L-Alanine + 3-Methyl-2-oxobutanoate | cytosol | 2.6.1.66 | ecle:ECNIH2_16025 or lhk:LHK_02491 or echg:FY206_00895 | -
2-Isopropylmalate Synthase | H2O + Acetyl-CoA + 3-Methyl-2-oxobutanoate => CoA + H+ + 2-Isopropylmalate | cytosol | 2.3.3.13, 4.1.3.12 | echg:FY206_04220 or bhu:bhn_I2110 or echg:FY206_19080 | -
Isopropylmalate Isomerase | 2-Isopropylmalate <=> H2O + 2-Isopropylmaleate | cytosol | 4.2.1.33 | echg:FY206_04205 or echg:FY206_04210 | -
Isopropylmalate Isomerase | 3-Isopropylmalate <=> 2-Isopropylmaleate + H2O | cytosol | 4.2.1.33 | echg:FY206_04205 or echg:FY206_04210 | -
(S)-2-Acetolactate methylmutase | (2S)-2-hydroxy-2-methyl-3-oxobutanoate <=> 2-Oxo-3-hydroxyisovalerate | cytosol | 1.1.1.86, 5.4.99.3 | echg:FY206_23715 | -
(R)-2,3-Dihydroxy-3-methylbutanoate:NADP+ oxidoreductase | NADP + 2,3-Dihydroxy-isovalerate <=> NADPH + H+ + 2-Oxo-3-hydroxyisovalerate | cytosol | 1.1.1.86 | echg:FY206_23715 | -
(R)-2-Methylmalate Hydro-Lyase | D-Citramalate <=> H2O + Citraconate | cytosol | 4.2.1.35 | echg:FY206_04205 or echg:FY206_04210 | -
2-methylmaleate hydratase | Citraconate + H2O <=> D-erythro-3-Methylmalate | cytosol | - | echg:FY206_04205 or echg:FY206_04210 | -
(2R,3S)-3-methylmalate:NAD+ oxidoreductase | NAD + D-erythro-3-Methylmalate => NADH + CO2 + 2-Oxobutyrate | cytosol | 1.1.1.85 | echg:FY206_04215 | -
Acetolactate Synthase | Pyruvate + H+ + 2-Oxobutyrate <=> CO2 + 2-Aceto-2-hydroxybutanoate | cytosol | 2.2.1.6 | echg:FY206_04240 or rub:GBA63_11955 or echg:FY206_06910 or echg:FY206_00155 or echg:FY206_04235 or enc:ECL_05013 or echg:FY206_23745 or ern:BFV67_00150 | -
(S)-2-Aceto-2-hydroxybutanoate:NADP+ oxidoreductase (isomerizing) | 2-Aceto-2-hydroxybutanoate <=> (R)-3-Hydroxy-3-methyl-2-oxopentanoate | cytosol | 1.1.1.86, 5.4.99.3 | echg:FY206_23715 | -
(R)-2,3-Dihydroxy-3-methylpentanoate:NADP+ oxidoreductase | NADP + 2,3-Dihydroxy-3-methylvalerate <=> NADPH + H+ + (R)-3-Hydroxy-3-methyl-2-oxopentanoate | cytosol | 1.1.1.86 | echg:FY206_23715 | -
Dihydroxy-Acid Dehydratase | 2,3-Dihydroxy-3-methylvalerate => H2O + 3MOP | cytosol | 4.2.1.9 | echg:FY206_23730 | -
(2R,3S)-3-isopropylmalate:NAD+ oxidoreductase | NAD + 3-Isopropylmalate <=> 2-isopropyl-3-oxosuccinate + NADH + H+ | cytosol | 1.1.1.85 | echg:FY206_04215 | -